DTTP biosynthesis in Allosphingorhabdus lutea

Class: Pyrimidine metabolism. Proteins placed by automatic annotation (unreviewed entries).

Member: thymidylate synthase (EC 2.1.1.45). Genes: thyA (LPB140_06975, A0A1L3JBU3)
  dUMP + (6R)-5,10-methylene-5,6,7,8-tetrahydrofolate = 7,8-dihydrofolate + dTMP [RHEA:12104]
